Nrxn3
Organism: Mus musculus (translated from human by orthology)
Identifier: Q6P9K9
Protein name: Neurexin-3

Regulation collected from pathway and interaction resources:
1. Nlgn1 (Neuroligin-1) acts on Nrxn3 [EMBRACE, Ramilowski2015; PMID 8576240]
2. Nlgn2 (Neuroligin-2) acts on Nrxn3 [EMBRACE, Ramilowski2015; PMID 8576240]
3. Nxph1 (Neurexophilin-1) acts on Nrxn3 [EMBRACE, Ramilowski2015; PMID 9856994]
4. Nxph3 (Neurexophilin-3) acts on Nrxn3 [EMBRACE, Ramilowski2015; PMID 9856994]